Organism: Homo sapiens

Predicted complexes listed under this subunit:
- PHKA2, [this subunit], DOK4 [hu.MAP2]

Subunit: KBTBD6